A KEGG organism pathway
Organism: Bacillaceae bacterium IKA-2 (Prokaryotes > Bacteria > Bacilli > unclassified Bacillaceae)
Genes are placed on KEGG's reference pathway by orthology. The organism may not use every step.
Only part of this genome's gene assignments is listed here.

Reaction sequence 1:
1) 5-(2-Hydroxyethyl)-4-methylthiazole => 4-Methyl-5-(2-phosphooxyethyl)thiazole. ATP + 5-(2-Hydroxyethyl)-4-methylthiazole <=> ADP + 4-Methyl-5-(2-phosphooxyethyl)thiazole (R04448, EC 2.7.1.50). Catalysed by hydroxyethylthiazole kinase: thiM (RJD24_09985).
2) New starting compound: 4-Amino-5-hydroxymethyl-2-methylpyrimidine => 4-Amino-2-methyl-5-(phosphooxymethyl)pyrimidine. ATP + 4-Amino-5-hydroxymethyl-2-methylpyrimidine <=> ADP + 4-Amino-2-methyl-5-(phosphooxymethyl)pyrimidine (R03471, EC 2.7.1.49). Catalysed by hydroxymethylpyrimidine/phosphomethylpyrimidine kinase: thiD (RJD24_04810).
3) 4-Amino-2-methyl-5-(phosphooxymethyl)pyrimidine => 4-Amino-5-hydroxymethyl-2-methylpyrimidine diphosphate. ATP + 4-Amino-2-methyl-5-(phosphooxymethyl)pyrimidine <=> ADP + 4-Amino-5-hydroxymethyl-2-methylpyrimidine diphosphate (R04509, EC 2.7.4.7). Catalysed by hydroxymethylpyrimidine/phosphomethylpyrimidine kinase: thiD.
4) 4-Amino-5-hydroxymethyl-2-methylpyrimidine diphosphate + 4-Methyl-5-(2-phosphooxyethyl)thiazole => Thiamin monophosphate. 4-Amino-5-hydroxymethyl-2-methylpyrimidine diphosphate + 4-Methyl-5-(2-phosphooxyethyl)thiazole <=> Diphosphate + Thiamin monophosphate (R03223, EC 2.5.1.3). Catalysed by thiamine-phosphate pyrophosphorylase: thiE (RJD24_04800).

Reaction sequence 2 (genes listed for only part of it):
1) Sulfur-carrier protein => Adenylyl-[sulfur-carrier protein]. Reaction R07459.
2) Adenylyl-[sulfur-carrier protein] => Thiocarboxy-[sulfur-carrier protein]. [Enzyme]-S-sulfanylcysteine + Adenylyl-[sulfur-carrier protein] + Reduced acceptor <=> AMP + Thiocarboxy-[sulfur-carrier protein] + [Enzyme]-cysteine + Acceptor (R07461, EC 2.8.1.4). Catalysed by tRNA uracil 4-sulfurtransferase: thiI (RJD24_16655).
3) New starting compound: L-Tyrosine => Iminoglycine. L-Tyrosine + S-Adenosyl-L-methionine + Reduced acceptor <=> Iminoglycine + 4-Cresol + 5'-Deoxyadenosine + L-Methionine + Acceptor (R10246, EC 4.1.99.19). Catalysed by 2-iminoacetate synthase: thiH (RJD24_21360).
4) 1-Deoxy-D-xylulose 5-phosphate + Iminoglycine + Thiocarboxy-[sulfur-carrier protein] => 2-[(2R,5Z)-2-Carboxy-4-methylthiazol-5(2H)-ylidene]ethyl phosphate. Reaction R10247.
5) 2-[(2R,5Z)-2-Carboxy-4-methylthiazol-5(2H)-ylidene]ethyl phosphate => 2-(2-Carboxy-4-methylthiazol-5-yl)ethyl phosphate. Reaction R09977.
6) New starting compound: Aminoimidazole ribotide => 4-Amino-2-methyl-5-(phosphooxymethyl)pyrimidine. Reaction R03472.
7) 4-Amino-2-methyl-5-(phosphooxymethyl)pyrimidine => 4-Amino-5-hydroxymethyl-2-methylpyrimidine diphosphate. Reaction R04509 (thiD), as in step 3 of reaction sequence 1.
8) 4-Amino-5-hydroxymethyl-2-methylpyrimidine diphosphate + 2-(2-Carboxy-4-methylthiazol-5-yl)ethyl phosphate => Thiamin monophosphate. 4-Amino-5-hydroxymethyl-2-methylpyrimidine diphosphate + 2-(2-Carboxy-4-methylthiazol-5-yl)ethyl phosphate <=> Thiamin monophosphate + Diphosphate + CO2 (R10712, EC 2.5.1.3). Catalysed by thiamine-phosphate pyrophosphorylase: thiE.
9) Thiamin monophosphate => Thiamin diphosphate. ATP + Thiamin monophosphate <=> ADP + Thiamin diphosphate (R00617, EC 2.7.4.16). Catalysed by thiamine-monophosphate kinase: thiL (RJD24_21450).

Further reactions:
Thiamin monophosphate => Thiamine. Thiamin monophosphate + H2O <=> Thiamine + Orthophosphate (R02135, EC 3.1.3.100). Catalysed by ribosome biogenesis GTPase / thiamine phosphate phosphatase: rsgA (RJD24_13680).
Thiamin diphosphate => Thiamin monophosphate. Thiamin diphosphate + H2O <=> Thiamin monophosphate + Orthophosphate (R00615, EC 3.6.1.-). Catalysed by ribosome biogenesis GTPase / thiamine phosphate phosphatase: rsgA.
D-Glyceraldehyde 3-phosphate + Pyruvate => 1-Deoxy-D-xylulose 5-phosphate. Pyruvate + D-Glyceraldehyde 3-phosphate <=> 1-Deoxy-D-xylulose 5-phosphate + CO2 (R05636, EC 2.2.1.7). Catalysed by 1-deoxy-D-xylulose-5-phosphate synthase: dxs (RJD24_05135).

The pathway described above: Thiamine metabolism - Bacillaceae bacterium IKA-2
KEGG pathway bbam00730
Class: Metabolism > Metabolism of cofactors and vitamins

Modules complete in this genome:
Thiamine salvage pathway, HMP/HET => TMP (M00899)
